Pathway: alpha-Linolenic acid metabolism - Bubalus kerabau (carabao)
KEGG pathway bke00592
Organism: Bubalus kerabau (carabao) (Eukaryotes > Animals > Mammals > Artiodactyla)
Projected from a reference pathway through KEGG orthologs, so not all of it need apply to this organism.
Only part of this genome's gene assignments is listed here.
Class: Metabolism > Lipid metabolism

Reactions
OPC8-CoA => trans-2-Enoyl-OPC8-CoA. OPC8-CoA + FAD <=> trans-2-Enoyl-OPC8-CoA + FADH2 (R07888, EC 1.3.3.6). Catalysed by acyl-CoA oxidase: ACOX1 (129648654), ACOX3 (129658148).
3-Oxo-OPC8-CoA => OPC6-CoA. OPC6-CoA + Acetyl-CoA <=> CoA + 3-Oxo-OPC8-CoA (R07891, EC 2.3.1.16). Catalysed by acetyl-CoA acyltransferase 1: ACAA1 (129635532).
OPC6-CoA => trans-2-Enoyl-OPC6-CoA. OPC6-CoA + FAD <=> trans-2-Enoyl-OPC6-CoA + FADH2 (R07892, EC 1.3.3.6). Catalysed by acyl-CoA oxidase: ACOX1, ACOX3.
3-Oxo-OPC6-CoA => OPC4-CoA. OPC4-CoA + Acetyl-CoA <=> CoA + 3-Oxo-OPC6-CoA (R07895, EC 2.3.1.16). Catalysed by acetyl-CoA acyltransferase 1: ACAA1.
OPC4-CoA => trans-2-Enoyl-OPC4-CoA. OPC4-CoA + FAD <=> trans-2-Enoyl-OPC4-CoA + FADH2 (R07896, EC 1.3.3.6). Catalysed by acyl-CoA oxidase: ACOX1, ACOX3.
3-Oxo-OPC4-CoA => (+)-7-Isojasmonic acid CoA. (+)-7-Isojasmonic acid CoA + Acetyl-CoA <=> CoA + 3-Oxo-OPC4-CoA (R07899, EC 2.3.1.16). Catalysed by acetyl-CoA acyltransferase 1: ACAA1.
(9Z,12Z,15Z)-Octadecatrienoic acid => Stearidonic acid. (9Z,12Z,15Z)-Octadecatrienoic acid + Reduced acceptor + Oxygen <=> Stearidonic acid + Acceptor + 2 H2O (R07861, EC 1.14.19.-). Catalysed by acyl-CoA 6-desaturase (Delta-6 desaturase): 129626811, FADS2 (129652442).
Phosphatidylcholine => (9Z,12Z,15Z)-Octadecatrienoic acid. Phosphatidylcholine + H2O <=> 1-Acyl-sn-glycero-3-phosphocholine + (9Z,12Z,15Z)-Octadecatrienoic acid (R07859, EC 3.1.1.4). Catalysed by secretory phospholipase A2: PLA2G12B (129619982), PLA2G1B (129630095), PLA2G3 (129630413), PLA2G2D (129647368), 129647369, PLA2G2F (129647960), PLA2G5 (129647962), 129647963, 129647964, PLA2G2A (129647965), 129647966, PLA2G2E (129647967), PLA2G12A (129657603); phospholipase B1, membrane-associated: PLB1 (129623322); cytosolic phospholipase A2: PLA2G4B (129621260), PLA2G4F (129621265), PLA2G4E (129622092), PLA2G4D (129622093), PLA2G4A (129653375); calcium-independent phospholipase A2: PLA2G6 (129642961).
